Nitrogen metabolism in Flavobacterium columnare ATCC 49512
Subsystem of EMBL GEMs Flavobacterium columnare ATCC 49512, a genome-scale metabolic model of Flavobacterium columnare ATCC 49512. It holds 8 reactions and 5 genes.
The model file names no subsystems; reactions are grouped by the subsystem or pathway that their identifiers have in BiGG, VMH, KEGG or MetaCyc, so a group may be only a fragment of its pathway.

- CO2 + 5,10-Methylenetetrahydrofolate + NADH + Ammonium -> Glycine + NAD+ + 5,6,7,8-Tetrahydrofolate in the cytosol. GLYCL 2 (EC 2.1.2.10), encoded by WP_014164288.1.
- CO2 + H2O <-> Carbonic acid in the cytosol. Carboxylic acid dissociation, encoded by WP_014164857.1 or WP_014164858.1.
- NADH + 2 Nitric oxide + 2 O2 -> H+ + NAD+ + 2 Nitrate in the cytosol. Nitric oxide dioxygenase (EC 1.14.12.17), encoded by hmpA.
- 4 H+ [cytosol] + Nitrate [cytosol] + 2 Ferrocytochrome C [cytosol] -> H2O [cytosol] + Nitrite [cytosol] + 2 H+ [periplasm] + 2 Ferricytochrome c [cytosol]. Nitrate reductase (Cytochrome c) periplasmic, no gene assigned.
- NADPH + 2 Nitric oxide + 2 O2 -> H+ + NADP+ + 2 Nitrate in the cytosol. Nitric oxide dioxygenase (EC 1.14.12.17), encoded by hmpA.
- Menaquinol 8 [cytosol] + 2 Nitric oxide [periplasm] -> Menaquinone 8 [cytosol] + H2O [periplasm] + Nitrous oxide [periplasm]. Nitric Oxide reductase (cytochrome b) periplasmic, encoded by HUE53_RS13200.
- 3 Ubiquinol-8 [cytosol] + 2 H+ [periplasm] + Nitrite [periplasm] -> 3 Ubiquinone-8 [cytosol] + 2 H2O [periplasm] + Ammonium [periplasm]. Nitrite Reductase (Ubiquinole-8, periplasm), no gene assigned.
- 3 Menaquinol 8 [cytosol] + 2 H+ [periplasm] + Nitrite [periplasm] -> 3 Menaquinone 8 [cytosol] + 2 H2O [periplasm] + Ammonium [periplasm]. Nitrite Reductase (Menaquinole-8, periplasm), no gene assigned.